L-histidine biosynthesis in Heyndrickxia oleronia

Class: Amino-acid biosynthesis. Proteins placed by automatic annotation (unreviewed entries).

Sub-pathway: L-histidine from 5-phospho-alpha-D-ribose 1-diphosphate
Step 1 of 9: ATP phosphoribosyltransferase (EC 2.4.2.17). Genes: hisG (BWZ43_17870, A0A8E2I5D1)
  1-(5-phospho-beta-D-ribosyl)-ATP + diphosphate = 5-phospho-alpha-D-ribose 1-diphosphate + ATP [RHEA:18473]
Step 3 of 9: phosphoribosyl-AMP cyclohydrolase (EC 3.5.4.19); phosphoribosyl-ATP diphosphatase (EC 3.6.1.31). Genes: hisI (BWZ43_17840, A0A8E2I6P5)
  1-(5-phospho-beta-D-ribosyl)-5'-AMP + H2O = 1-(5-phospho-beta-D-ribosyl)-5-[(5-phospho-beta-D-ribosylamino)methylideneamino]imidazole-4-carboxamide [RHEA:20049]
  1-(5-phospho-beta-D-ribosyl)-ATP + H2O = 1-(5-phospho-beta-D-ribosyl)-5'-AMP + diphosphate + H(+) [RHEA:22828]
Step 4 of 9: 1-(5-phosphoribosyl)-5-[(5-phosphoribosylamino)methylideneamino]imidazole-4-carboxamide isomerase (EC 5.3.1.16). Genes: hisA (BWZ43_17850, A0A8E2I5F5)
  1-(5-phospho-beta-D-ribosyl)-5-[(5-phospho-beta-D-ribosylamino)methylideneamino]imidazole-4-carboxamide = 5-[(5-phospho-1-deoxy-D-ribulos-1-ylimino)methylamino]-1-(5-phospho-beta-D-ribosyl)imidazole-4-carboxamide [RHEA:15469]
Step 5 of 9: imidazole glycerol-phosphate synthase (EC 4.3.2.10). Genes: hisF (BWZ43_17845, A0A8E2IBR4)
  5-[(5-phospho-1-deoxy-D-ribulos-1-ylimino)methylamino]-1-(5-phospho-beta-D-ribosyl)imidazole-4-carboxamide + L-glutamine = D-erythro-1-(imidazol-4-yl)glycerol 3-phosphate + 5-amino-1-(5-phospho-beta-D-ribosyl)imidazole-4-carboxamide + L-glutamate + H(+) [RHEA:24793]
Step 5 of 9: imidazole glycerol-phosphate synthase (EC 4.3.2.10); glutaminase (EC 3.5.1.2). Genes: hisH (BWZ43_17855, A0A8E2I6L1)
  5-[(5-phospho-1-deoxy-D-ribulos-1-ylimino)methylamino]-1-(5-phospho-beta-D-ribosyl)imidazole-4-carboxamide + L-glutamine = D-erythro-1-(imidazol-4-yl)glycerol 3-phosphate + 5-amino-1-(5-phospho-beta-D-ribosyl)imidazole-4-carboxamide + L-glutamate + H(+) [RHEA:24793]
  L-glutamine + H2O = L-glutamate + NH4(+) [RHEA:15889]
Step 6 of 9: imidazoleglycerol-phosphate dehydratase (EC 4.2.1.19). Genes: hisB (BWZ43_17860, A0A8E2LEA7)
  D-erythro-1-(imidazol-4-yl)glycerol 3-phosphate = 3-(imidazol-4-yl)-2-oxopropyl phosphate + H2O [RHEA:11040]
Step 7 of 9: histidinol-phosphate transaminase (EC 2.6.1.9). Genes: hisC (BWZ43_15540, A0A8E2I7I2), hisC (BWZ43_11975, A0A8E2I7I4)
  L-histidinol phosphate + 2-oxoglutarate = 3-(imidazol-4-yl)-2-oxopropyl phosphate + L-glutamate [RHEA:23744]
Step 9 of 9: histidinol dehydrogenase (EC 1.1.1.23). Genes: hisD (BWZ43_17865, A0A8E2I9Y0)
  L-histidinol + 2 NAD(+) + H2O = L-histidine + 2 NADH + 3 H(+) [RHEA:20641]

Not placed at a step:
Other members. Genes: hisZ (BWZ43_17875, A0A8E2LDU7)
